Adenosylcobalamin biosynthesis in Paramagnetospirillum marisnigri

Class: Cofactor biosynthesis. Proteins placed by automatic annotation (unreviewed entries).

Sub-pathway: cob(II)yrinate a,c-diamide from sirohydrochlorin (anaerobic route)
Step 6 of 10: cobalt-precorrin-5B (C(1))-methyltransferase (EC 2.1.1.195). Genes: cbiD (A6A04_06100, A0A178MDR1)
  Co-precorrin-5B + S-adenosyl-L-methionine = Co-precorrin-6A + S-adenosyl-L-homocysteine [RHEA:26285]
Step 10 of 10: cobyrinate a,c-diamide synthase (glutamine-hydrolyzing) (EC 6.3.5.11). Genes: cbiA (A6A04_17600, A0A178MRG9), cbiA (A6A04_14585, A0A178MWA5)
  cob(II)yrinate + 2 L-glutamine + 2 ATP + 2 H2O = cob(II)yrinate a,c diamide + 2 L-glutamate + 2 ADP + 2 phosphate + 2 H(+) [RHEA:26289]

Sub-pathway: adenosylcobalamin from cob(II)yrinate a,c-diamide
Step 2 of 7: corrinoid adenosyltransferase (EC 2.5.1.17). Genes: A6A04_11795 (A0A178MW73)
  2 cob(II)yrinate a,c diamide + reduced [electron-transfer flavoprotein] + 2 ATP = 2 adenosylcob(III)yrinate a,c-diamide + 2 triphosphate + oxidized [electron-transfer flavoprotein] + 3 H(+) [RHEA:11528]
  2 cob(II)alamin + reduced [electron-transfer flavoprotein] + 2 ATP = 2 adenosylcob(III)alamin + 2 triphosphate + oxidized [electron-transfer flavoprotein] + 3 H(+) [RHEA:28671]
Step 2 of 7: corrinoid adenosyltransferase (EC 2.5.1.17). Genes: A6A04_00405 (A0A178MRS1)
  2 cob(II)alamin + reduced [electron-transfer flavoprotein] + 2 ATP = 2 adenosylcob(III)alamin + 2 triphosphate + oxidized [electron-transfer flavoprotein] + 3 H(+) [RHEA:28671]
  2 cob(II)yrinate a,c diamide + reduced [electron-transfer flavoprotein] + 2 ATP = 2 adenosylcob(III)yrinate a,c-diamide + 2 triphosphate + oxidized [electron-transfer flavoprotein] + 3 H(+) [RHEA:11528]
Step 5 of 7: adenosylcobinamide-phosphate guanylyltransferase (EC 2.7.7.62); adenosylcobinamide kinase (EC 2.7.1.156). Genes: A6A04_03070 (A0A178MKB7)
  adenosylcob(III)inamide phosphate + GTP + H(+) = adenosylcob(III)inamide-GDP + diphosphate [RHEA:22712]
  adenosylcob(III)inamide + ATP = adenosylcob(III)inamide phosphate + ADP + H(+) [RHEA:15769]
  adenosylcob(III)inamide + GTP = adenosylcob(III)inamide phosphate + GDP + H(+) [RHEA:15765]
Step 7 of 7: adenosylcobinamide-GDP ribazoletransferase (EC 2.7.8.26). Genes: cobS (A6A04_05190, A0A178MHN7)
  alpha-ribazole 5'-phosphate + adenosylcob(III)inamide-GDP = adenosylcob(III)alamin 5'-phosphate + GMP + H(+) [RHEA:23560]
  alpha-ribazole + adenosylcob(III)inamide-GDP = adenosylcob(III)alamin + GMP + H(+) [RHEA:16049]

Not placed at a step:
Member: threonine-phosphate decarboxylase (EC 4.1.1.81). Genes: A6A04_02075 (A0A178MQI7)
  O-phospho-L-threonine + H(+) = (R)-1-aminopropan-2-yl phosphate + CO2 [RHEA:11492]
Other members. Genes: A6A04_06095 (A0A178MD31), cobQ (A6A04_04790, A0A178MIT7), cbiM (A6A04_03510, A0A178MM88), cbiN (A6A04_03505, A0A178MMN0), cobD (A6A04_16930, A0A178MSB5), A6A04_14610 (A0A178MU64), A6A04_11365 (A0A178MWN9), A6A04_11375 (A0A178MWP1), A6A04_11370 (A0A178MX06), A6A04_11380 (A0A178MXJ4)
